# Prodigiosin biosynthesis - Streptomyces tendae
KEGG pathway stee00333
Organism: Streptomyces tendae (Prokaryotes > Bacteria > Actinomycetota > Streptomyces)
The steps and any description are KEGG's general ones. This genome's genes are matched to them by orthology.
Only part of this genome's gene assignments is listed here.
Class: Metabolism > Biosynthesis of other secondary metabolites

Reactions:
* Malonyl-CoA => Dodecanoyl-[acyl-carrier protein]. Malonyl-CoA + Acetyl-CoA <=> Dodecanoyl-[acyl-carrier protein] (R11671). Catalysed by 3-oxoacyl-[acyl-carrier protein] reductase: F3L20_02610, F3L20_11100.
